# Redox homeostasis > thiol-based redox regulation

Organism: Cucumis sativus L.
Source: MapMan bin assignment (PLAZA 5.0)

Redox homeostasis > thiol-based redox regulation > thioredoxin reductase activities (6):
CsaV3_6G047950, CsaV3_5G037480, CsaV3_4G011840, CsaV3_UNG157170, CsaV3_5G029240, CsaV3_3G000140

Redox homeostasis > thiol-based redox regulation > peroxiredoxin activities (6):
- CsaV3_3G036750
- CsaV3_3G037760
- CsaV3_3G015450
- CsaV3_6G015110
- CsaV3_1G045760
- CsaV3_6G002530

Redox homeostasis > thiol-based redox regulation > thioredoxin activities (29):
- CsaV3_1G005620
- CsaV3_1G011310
- CsaV3_1G044160
- CsaV3_2G024440
- CsaV3_2G029110
- CsaV3_2G029120
- CsaV3_2G029130
- CsaV3_2G031280
- CsaV3_3G003280
- CsaV3_3G008080
- CsaV3_3G041740
- CsaV3_3G043360
- CsaV3_3G045510
- CsaV3_3G046100
- CsaV3_4G027270
- CsaV3_4G030690
- CsaV3_5G008560
- CsaV3_5G008640
- CsaV3_5G008650
- CsaV3_5G032200
- CsaV3_5G036090
- CsaV3_5G039280
- CsaV3_5G039610
- CsaV3_5G039620
- CsaV3_5G039630
- CsaV3_5G039640
- CsaV3_6G035850
- CsaV3_6G046770
- CsaV3_6G052830

Redox homeostasis > thiol-based redox regulation > methionine sulfoxide reductase activities (5):
- CsaV3_3G013910
- CsaV3_6G046980
- CsaV3_1G000860
- CsaV3_7G007300
- CsaV3_4G032740

Identifier: 10.4
Parent bin: Redox homeostasis
Child terms with annotated genes: Redox homeostasis > thiol-based redox regulation > thioredoxin reductase activities (6); Redox homeostasis > thiol-based redox regulation > peroxiredoxin activities (6); Redox homeostasis > thiol-based redox regulation > thioredoxin activities (29); Redox homeostasis > thiol-based redox regulation > methionine sulfoxide reductase activities (5)
